Organism: Corynebacterium oculi. Proteins placed by automatic annotation (unreviewed entries).

Member: D-alanine--D-alanine ligase (EC 6.3.2.4). Genes: ddl (Cocul_01937, A0A0Q0TXT5)
  2 D-alanine + ATP = D-alanyl-D-alanine + ADP + phosphate + H(+) [RHEA:11224]
Member: UDP-N-acetylmuramate dehydrogenase (EC 1.3.1.98). Genes: murB (Cocul_01236, A0A0Q0U9M9)
  UDP-N-acetyl-alpha-D-muramate + NADP(+) = UDP-N-acetyl-3-O-(1-carboxyvinyl)-alpha-D-glucosamine + NADPH + H(+) [RHEA:12248]
Member: glutamate racemase (EC 5.1.1.3). Genes: murI (Cocul_00030, A0A0Q0UAS2)
  L-glutamate = D-glutamate [RHEA:12813]
Member: UDP-N-acetylmuramoyl-L-alanine--D-glutamate ligase (EC 6.3.2.9). Genes: murD (Cocul_00358, A0A0Q0YS65)
  UDP-N-acetyl-alpha-D-muramoyl-L-alanine + D-glutamate + ATP = UDP-N-acetyl-alpha-D-muramoyl-L-alanyl-D-glutamate + ADP + phosphate + H(+) [RHEA:16429]
Member: UDP-N-acetylglucosamine 1-carboxyvinyltransferase (EC 2.5.1.7). Genes: murA (Cocul_02017, A0A0N8VZ67)
  phosphoenolpyruvate + UDP-N-acetyl-alpha-D-glucosamine = UDP-N-acetyl-3-O-(1-carboxyvinyl)-alpha-D-glucosamine + phosphate [RHEA:18681]
Member: UDP-N-acetylmuramate--L-alanine ligase (EC 6.3.2.8). Genes: murC (Cocul_00361, A0A0Q0U0N6)
  UDP-N-acetyl-alpha-D-muramate + L-alanine + ATP = UDP-N-acetyl-alpha-D-muramoyl-L-alanine + ADP + phosphate + H(+) [RHEA:23372]
Member: UDP-N-acetylmuramoyl-L-alanyl-D-glutamate--2,6-diaminopimelate ligase (EC 6.3.2.13). Genes: murE_1 (Cocul_00355, A0A0Q1DY88)
  UDP-N-acetyl-alpha-D-muramoyl-L-alanyl-D-glutamate + meso-2,6-diaminopimelate + ATP = UDP-N-acetyl-alpha-D-muramoyl-L-alanyl-gamma-D-glutamyl-meso-2,6-diaminopimelate + ADP + phosphate + H(+) [RHEA:23676]
Member: peptidoglycan glycosyltransferase (EC 2.4.99.28). Genes: ftsW_1 (Cocul_00359, A0A0Q0UBG2)
  [GlcNAc-(1->4)-Mur2Ac(oyl-L-Ala-gamma-D-Glu-L-Lys-D-Ala-D-Ala)](n)-di-trans,octa-cis-undecaprenyl diphosphate + beta-D-GlcNAc-(1->4)-Mur2Ac(oyl-L-Ala-gamma-D-Glu-L-Lys-D-Ala-D-Ala)-di-trans,octa-cis-undecaprenyl diphosphate = [GlcNAc-(1->4)-Mur2Ac(oyl-L-Ala-gamma-D-Glu-L-Lys-D-Ala-D-Ala)](n+1)-di-trans,octa-cis-undecaprenyl diphosphate + di-trans,octa-cis-undecaprenyl diphosphate + H(+) [RHEA:23708]
Member: UDP-N-acetylmuramoyl-tripeptide--D-alanyl-D-alanine ligase (EC 6.3.2.10). Genes: murF (Cocul_00356, A0A0N8VZY8)
  D-alanyl-D-alanine + UDP-N-acetyl-alpha-D-muramoyl-L-alanyl-gamma-D-glutamyl-meso-2,6-diaminopimelate + ATP = UDP-N-acetyl-alpha-D-muramoyl-L-alanyl-gamma-D-glutamyl-meso-2,6-diaminopimeloyl-D-alanyl-D-alanine + ADP + phosphate + H(+) [RHEA:28374]
Member: phospho-N-acetylmuramoyl-pentapeptide-transferase (EC 2.7.8.13). Genes: mraY (Cocul_00357, A0A0Q0YFI0)
  UDP-N-acetyl-alpha-D-muramoyl-L-alanyl-gamma-D-glutamyl-meso-2,6-diaminopimeloyl-D-alanyl-D-alanine + di-trans,octa-cis-undecaprenyl phosphate = di-trans,octa-cis-undecaprenyl diphospho-N-acetyl-alpha-D-muramoyl-L-alanyl-D-glutamyl-meso-2,6-diaminopimeloyl-D-alanyl-D-alanine + UMP [RHEA:28386]
Member: undecaprenyldiphospho-muramoylpentapeptide beta-N-acetylglucosaminyltransferase (EC 2.4.1.227). Genes: murG (Cocul_00360, A0A0Q1AEX4)
  di-trans,octa-cis-undecaprenyl diphospho-N-acetyl-alpha-D-muramoyl-L-alanyl-D-glutamyl-meso-2,6-diaminopimeloyl-D-alanyl-D-alanine + UDP-N-acetyl-alpha-D-glucosamine = di-trans,octa-cis-undecaprenyl diphospho-[N-acetyl-alpha-D-glucosaminyl-(1->4)]-N-acetyl-alpha-D-muramoyl-L-alanyl-D-glutamyl-meso-2,6-diaminopimeloyl-D-alanyl-D-alanine + UDP + H(+) [RHEA:31227]
Member: lipid II isoglutaminyl synthase (glutamine-hydrolyzing) (EC 6.3.5.13); glutaminase (EC 3.5.1.2). Genes: cobQ (Cocul_01331, A0A0Q0TZ52)
  beta-D-GlcNAc-(1->4)-Mur2Ac(oyl-L-Ala-gamma-D-Glu-L-Lys-D-Ala-D-Ala)-di-trans,octa-cis-undecaprenyl diphosphate + L-glutamine + ATP + H2O = beta-D-GlcNAc-(1->4)-Mur2Ac(oyl-L-Ala-D-isoglutaminyl-L-Lys-D-Ala-D-Ala)-di-trans,octa-cis-undecaprenyl diphosphate + L-glutamate + ADP + phosphate + H(+) [RHEA:57928]
  L-glutamine + H2O = L-glutamate + NH4(+) [RHEA:15889]
Member: lipid II isoglutaminyl synthase (glutamine-hydrolyzing) (EC 6.3.5.13). Genes: murE_2 (Cocul_01330, A0A0Q1AD08)
  beta-D-GlcNAc-(1->4)-Mur2Ac(oyl-L-Ala-gamma-D-Glu-L-Lys-D-Ala-D-Ala)-di-trans,octa-cis-undecaprenyl diphosphate + L-glutamine + ATP + H2O = beta-D-GlcNAc-(1->4)-Mur2Ac(oyl-L-Ala-D-isoglutaminyl-L-Lys-D-Ala-D-Ala)-di-trans,octa-cis-undecaprenyl diphosphate + L-glutamate + ADP + phosphate + H(+) [RHEA:57928]
  beta-D-GlcNAc-(1->4)-Mur2Ac(oyl-L-Ala-gamma-D-O-P-Glu-L-Lys-D-Ala-D-Ala)-di-trans,octa-cis-undecaprenyl diphosphate + NH4(+) = beta-D-GlcNAc-(1->4)-Mur2Ac(oyl-L-Ala-D-isoglutaminyl-L-Lys-D-Ala-D-Ala)-di-trans,octa-cis-undecaprenyl diphosphate + phosphate + H(+) [RHEA:57932]
  beta-D-GlcNAc-(1->4)-Mur2Ac(oyl-L-Ala-gamma-D-Glu-L-Lys-D-Ala-D-Ala)-di-trans,octa-cis-undecaprenyl diphosphate + ATP = beta-D-GlcNAc-(1->4)-Mur2Ac(oyl-L-Ala-gamma-D-O-P-Glu-L-Lys-D-Ala-D-Ala)-di-trans,octa-cis-undecaprenyl diphosphate + ADP [RHEA:59488]
Other members. Genes: lppS (Cocul_00086, A0A0Q0YRE1), Cocul_01091 (A0A0Q1DVS3)

Pathway: peptidoglycan biosynthesis (cell wall biogenesis) in Corynebacterium oculi.
